Pathway: Glycolysis / Gluconeogenesis - Rhinolophus ferrumequinum (greater horseshoe bat)
KEGG pathway rfq00010
Organism: Rhinolophus ferrumequinum (greater horseshoe bat) (Eukaryotes > Animals > Mammals > Chiroptera)
Genes are placed on KEGG's reference pathway by orthology. The organism may not use every step.
Class: Metabolism > Carbohydrate metabolism

Glycolysis is the process of converting glucose into pyruvate and generating small amounts of ATP (energy) and NADH (reducing power). It is a central pathway that produces important precursor metabolites: six-carbon compounds of glucose-6P and fructose-6P and three-carbon compounds of glycerone-P, glyceraldehyde-3P, glycerate-3P, phosphoenolpyruvate, and pyruvate. Acetyl-CoA, another important precursor metabolite, is produced by oxidative decarboxylation of pyruvate. When the enzyme genes of this pathway are examined in completely sequenced genomes, the reaction steps of three-carbon compounds from glycerone-P to pyruvate form a conserved core module, which is found in almost all organisms and which sometimes contains operon structures in bacterial genomes. Gluconeogenesis is a synthesis pathway of glucose from noncarbohydrate precursors. It is essentially a reversal of glycolysis with minor variations of alternative paths.

Glycolysis (Embden-Meyerhof pathway), glucose => pyruvate (module M00001, complete in this genome)
Step 1: alpha-D-Glucose => alpha-D-Glucose 6-phosphate. ATP + alpha-D-Glucose <=> ADP + alpha-D-Glucose 6-phosphate (R01786, EC 2.7.1.1, 2.7.1.2). Catalysed by hexokinase: HK2 (117033209), HKDC1 (117035717), HK1 (117036227), HK3 (117016808); glucokinase: GCK (117012405). Alternatively: alpha-D-Glucose + ADP <=> alpha-D-Glucose 6-phosphate + AMP (R09085, EC 2.7.1.147). Catalysed by ADP-dependent glucokinase: ADPGK (117022879).
Step 2: alpha-D-Glucose 6-phosphate <=> D-Fructose 6-phosphate (R13199, EC 5.3.1.9). Catalysed by glucose-6-phosphate isomerase: GPI (117034403).
Step 3: D-Fructose 6-phosphate => D-Fructose 1,6-bisphosphate. ATP + D-Fructose 6-phosphate <=> ADP + D-Fructose 1,6-bisphosphate (R00756, EC 2.7.1.11). Catalysed by 6-phosphofructokinase 1: PFKP (117019931), PFKM (117028543), PFKL (117037858).
Step 4: D-Fructose 1,6-bisphosphate <=> Glycerone phosphate + D-Glyceraldehyde 3-phosphate (R01068, EC 4.1.2.13). Catalysed by fructose-bisphosphate aldolase, class I: ALDOA (117019661), ALDOC (117013629), ALDOB (117031674).
Step 5: Glycerone phosphate <=> D-Glyceraldehyde 3-phosphate. D-Glyceraldehyde 3-phosphate <=> Glycerone phosphate (R01015, EC 5.3.1.1). Catalysed by triosephosphate isomerase (TIM): TPI1 (117028939).
Step 6: D-Glyceraldehyde 3-phosphate <=> 3-Phospho-D-glyceroyl phosphate. D-Glyceraldehyde 3-phosphate + Orthophosphate + NAD+ <=> 3-Phospho-D-glyceroyl phosphate + NADH + H+ (R01061, EC 1.2.1.12). Catalysed by glyceraldehyde 3-phosphate dehydrogenase (phosphorylating): 117018745, GAPDH (117029238), 117029436, 117037294, 117037790; glyceraldehyde-3-phosphate dehydrogenase (phosphorylating), spermatogenic: GAPDHS (117034959).
Step 7: 3-Phospho-D-glyceroyl phosphate <=> 3-Phospho-D-glycerate. ATP + 3-Phospho-D-glycerate <=> ADP + 3-Phospho-D-glyceroyl phosphate (R01512, EC 2.7.2.3). Catalysed by phosphoglycerate kinase: 117026843, PGK2 (117020729), PGK1 (117028029).
Step 8: 3-Phospho-D-glycerate <=> 2-Phospho-D-glycerate. 2-Phospho-D-glycerate <=> 3-Phospho-D-glycerate (R01518, EC 5.4.2.11). Catalysed by 2,3-bisphosphoglycerate-dependent phosphoglycerate mutase: PGAM2 (117012262), PGAM1 (117036246); bisphosphoglycerate/phosphoglycerate mutase: BPGM (117018353).
Step 9: 2-Phospho-D-glycerate <=> Phosphoenolpyruvate. 2-Phospho-D-glycerate <=> Phosphoenolpyruvate + H2O (R00658, EC 4.2.1.11). Catalysed by enolase 1/2/3: 117026815, ENO1 (117026968), ENO2 (117027996), ENO3 (117014087); enolase 4: ENO4 (117036145).
Step 10: Phosphoenolpyruvate => Pyruvate. ATP + Pyruvate <=> ADP + Phosphoenolpyruvate (R00200, EC 2.7.1.40). Catalysed by pyruvate kinase: PKM (117023019); pyruvate kinase isozymes R/L: PKLR (117014390).

Gluconeogenesis, oxaloacetate => fructose-6P (module M00003, complete in this genome)
Step 1: Oxaloacetate => Phosphoenolpyruvate. GTP + Oxaloacetate <=> GDP + Phosphoenolpyruvate + CO2 (R00431, EC 4.1.1.32). Catalysed by phosphoenolpyruvate carboxykinase (GTP): PCK2 (117022899), PCK1 (117016071). Alternatively: ITP + Oxaloacetate <=> IDP + Phosphoenolpyruvate + CO2 (R00726, EC 4.1.1.32). Catalysed by phosphoenolpyruvate carboxykinase (GTP): PCK2, PCK1.
Step 2: Phosphoenolpyruvate <=> 2-Phospho-D-glycerate. Reaction R00658 (117026815, ENO1, ENO2, ENO3, ENO4), as in step 9 of module M00001.
Step 3: 2-Phospho-D-glycerate <=> 3-Phospho-D-glycerate. Reaction R01518 (PGAM2, PGAM1, BPGM), as in step 8 of module M00001.
Step 4: 3-Phospho-D-glycerate <=> 3-Phospho-D-glyceroyl phosphate. Reaction R01512 (117026843, PGK2, PGK1), as in step 7 of module M00001.
Step 5: 3-Phospho-D-glyceroyl phosphate <=> D-Glyceraldehyde 3-phosphate. Reaction R01061 (117018745, GAPDH, 117029436, 117037294, 117037790, GAPDHS), as in step 6 of module M00001.
Step 6: D-Glyceraldehyde 3-phosphate <=> Glycerone phosphate. Reaction R01015 (TPI1), as in step 5 of module M00001.
Step 7: Glycerone phosphate + D-Glyceraldehyde 3-phosphate <=> D-Fructose 1,6-bisphosphate. Reaction R01068 (ALDOA, ALDOC, ALDOB), as in step 4 of module M00001.
Step 8: D-Fructose 1,6-bisphosphate => D-Fructose 6-phosphate. D-Fructose 1,6-bisphosphate + H2O <=> D-Fructose 6-phosphate + Orthophosphate (R00762, EC 3.1.3.11). Catalysed by fructose-1,6-bisphosphatase I: FBP2 (117032108), FBP1 (117031987).

Pyruvate oxidation, pyruvate => acetyl-CoA (module M00307, complete in this genome)
Step 1: Pyruvate + Thiamin diphosphate => 2-(alpha-Hydroxyethyl)thiamine diphosphate. Pyruvate + Thiamin diphosphate <=> 2-(alpha-Hydroxyethyl)thiamine diphosphate + CO2 (R00014, EC 1.2.4.1). Catalysed by pyruvate dehydrogenase E1 component subunit alpha: PDHA2 (117022395), PDHA1 (117022786); pyruvate dehydrogenase E1 component subunit beta: PDHB (117036892).
Step 2: 2-(alpha-Hydroxyethyl)thiamine diphosphate + Enzyme N6-(lipoyl)lysine <=> [Dihydrolipoyllysine-residue acetyltransferase] S-acetyldihydrolipoyllysine + Thiamin diphosphate (R03270, EC 1.2.4.1). Catalysed by pyruvate dehydrogenase E1 component subunit alpha: PDHA2, PDHA1; pyruvate dehydrogenase E1 component subunit beta: PDHB.
Step 3: [Dihydrolipoyllysine-residue acetyltransferase] S-acetyldihydrolipoyllysine <=> Acetyl-CoA + Enzyme N6-(dihydrolipoyl)lysine. Acetyl-CoA + Enzyme N6-(dihydrolipoyl)lysine <=> CoA + [Dihydrolipoyllysine-residue acetyltransferase] S-acetyldihydrolipoyllysine (R02569, EC 2.3.1.12). Catalysed by pyruvate dehydrogenase E2 component (dihydrolipoyllysine-residue acetyltransferase): DLAT (117031291).
  Alternative to steps 1-3: Pyruvate => Acetyl-CoA. Pyruvate + CoA + NAD+ <=> Acetyl-CoA + CO2 + NADH + H+ (R00209, EC 1.2.1.104). Catalysed by pyruvate dehydrogenase E1 component subunit alpha: PDHA2, PDHA1; pyruvate dehydrogenase E1 component subunit beta: PDHB; dihydrolipoyl dehydrogenase: DLD (117012167); pyruvate dehydrogenase E2 component (dihydrolipoyllysine-residue acetyltransferase): DLAT.
Step 4: Enzyme N6-(dihydrolipoyl)lysine <=> Enzyme N6-(lipoyl)lysine. Enzyme N6-(dihydrolipoyl)lysine + NAD+ <=> Enzyme N6-(lipoyl)lysine + NADH + H+ (R07618, EC 1.8.1.4). Catalysed by dihydrolipoyl dehydrogenase: DLD.

Further reactions
  alpha-D-Glucose <=> beta-D-Glucose (R01602, EC 5.1.3.3). Catalysed by aldose 1-epimerase: GALM (117032905).
  beta-D-Glucose => beta-D-Glucose 6-phosphate. ATP + beta-D-Glucose <=> ADP + beta-D-Glucose 6-phosphate (R01600, EC 2.7.1.1, 2.7.1.2). Catalysed by hexokinase: HK2, HKDC1, HK1, HK3; glucokinase: GCK.
  beta-D-Glucose <=> beta-D-Glucose 6-phosphate. beta-D-Glucose + ADP <=> beta-D-Glucose 6-phosphate + AMP (R09086, EC 2.7.1.147). Catalysed by ADP-dependent glucokinase: ADPGK.
  alpha-D-Glucose 6-phosphate => alpha-D-Glucose. alpha-D-Glucose 6-phosphate + H2O <=> alpha-D-Glucose + Orthophosphate (R01788, EC 3.1.3.9). Catalysed by glucose-6-phosphatase: G6PC2 (117026232), G6PC3 (117012927), G6PC1 (117013788).
  alpha-D-Glucose 6-phosphate <=> beta-D-Glucose 6-phosphate (R02739, EC 5.3.1.9). Catalysed by glucose-6-phosphate isomerase: GPI.
  alpha-D-Glucose 6-phosphate <=> beta-D-Fructose 6-phosphate (R02740, EC 5.3.1.9). Catalysed by glucose-6-phosphate isomerase: GPI.
  3-Phospho-D-glyceroyl phosphate <=> 2,3-Bisphospho-D-glycerate (R01662, EC 5.4.2.4). Catalysed by bisphosphoglycerate/phosphoglycerate mutase: BPGM.
  2,3-Bisphospho-D-glycerate <=> 3-Phospho-D-glycerate. 2,3-Bisphospho-D-glycerate + Protein histidine <=> 3-Phospho-D-glycerate + Protein N(tau)-phospho-L-histidine (R01516, EC 5.4.2.11). Catalysed by bisphosphoglycerate/phosphoglycerate mutase: BPGM.
  2,3-Bisphospho-D-glycerate => 2-Phospho-D-glycerate. 2,3-Bisphospho-D-glycerate + H2O <=> 2-Phospho-D-glycerate + Orthophosphate (R09532, EC 3.1.3.80). Catalysed by multiple inositol-polyphosphate phosphatase / 2,3-bisphosphoglycerate 3-phosphatase: MINPP1 (117036242).
  Acetate => Acetyl-CoA. ATP + Acetate + CoA <=> AMP + Diphosphate + Acetyl-CoA (R00235, EC 6.2.1.1). Catalysed by acetyl-CoA synthetase: ACSS2 (117015953), ACSS1 (117015959).
  Acetaldehyde <=> Acetate. Acetaldehyde + NAD+ + H2O <=> Acetate + NADH + H+ (R00710, EC 1.2.1.3). Catalysed by aldehyde dehydrogenase (NAD+): ALDH2 (117017704), ALDH1B1 (117032329), ALDH3A2 (117013164), ALDH16A1 (117034846); aldehyde dehydrogenase family 9 member A1: ALDH9A1 (117014975); aldehyde dehydrogenase family 7 member A1: ALDH7A1 (117024968).
  Acetaldehyde <=> Acetate. Acetaldehyde + NADP+ + H2O <=> Acetate + NADPH + H+ (R00711, EC 1.2.1.5). Catalysed by aldehyde dehydrogenase (NAD(P)+): ALDH3A1 (117013563), 117029794, ALDH3B1 (117030215).
  (S)-Lactate <=> Pyruvate. (S)-Lactate + NAD+ <=> Pyruvate + NADH + H+ (R00703, EC 1.1.1.27). Catalysed by L-lactate dehydrogenase: 117025198, 117033104, 117012103, 117034307, 117034517, 117020741, LDHB (117029227), 117029673, 117030307, 117030373, 117038106.
  Ethanol <=> Acetaldehyde. Ethanol + NADP+ <=> Acetaldehyde + NADPH + H+ (R00746, EC 1.1.1.2). Catalysed by alcohol dehydrogenase (NADP+): AKR1A1 (117027741).
  Ethanol <=> Acetaldehyde. Ethanol + NAD+ <=> Acetaldehyde + NADH + H+ (R00754, EC 1.1.1.1). Catalysed by S-(hydroxymethyl)glutathione dehydrogenase / alcohol dehydrogenase: ADH5 (117022488); alcohol dehydrogenase 1/7: 117022100, ADH1C (117022272), ADH7 (117022649); alcohol dehydrogenase 6: ADH6 (117022476); alcohol dehydrogenase 4: ADH4 (117022098).
  D-Glucose 1-phosphate <=> alpha-D-Glucose 6-phosphate (R00959, EC 5.4.2.2). Catalysed by phosphoglucomutase: PGM1 (117027423); phosphoglucomutase / phosphopentomutase: PGM2 (117022110).

Compounds on the reference map, across all species
Pyruvate; Acetyl-CoA; D-Glucose; Acetate; Oxaloacetate; Thiamin diphosphate; Phosphoenolpyruvate; Acetaldehyde; D-Fructose 6-phosphate; D-Glucose 1-phosphate; Glycerone phosphate; D-Glyceraldehyde 3-phosphate; (S)-Lactate; 3-Phospho-D-glycerate; beta-D-Glucose; 3-Phospho-D-glyceroyl phosphate; alpha-D-Glucose; D-Fructose 1,6-bisphosphate; Ethanol; 2-Phospho-D-glycerate; alpha-D-Glucose 6-phosphate; 2,3-Bisphospho-D-glycerate; beta-D-Glucose 6-phosphate; Salicin; 2-(alpha-Hydroxyethyl)thiamine diphosphate; Arbutin; Arbutin 6-phosphate; Salicin 6-phosphate; Enzyme N6-(lipoyl)lysine; Enzyme N6-(dihydrolipoyl)lysine; [Dihydrolipoyllysine-residue acetyltransferase] S-acetyldihydrolipoyllysine

Modules complete in this genome
  Glycolysis, core module involving three-carbon compounds (M00002)
  Gluconeogenesis, oxaloacetate => fructose-6P (M00003)
  Glycolysis (Embden-Meyerhof pathway), glucose => pyruvate (M00001)
  Pyruvate oxidation, pyruvate => acetyl-CoA (M00307)

Related pathways
  Citrate cycle (TCA cycle); Pentose phosphate pathway; Starch and sucrose metabolism; Pyruvate metabolism; Propanoate metabolism
